# Arginine and proline metabolism - Shewanella sedimentimangrovi
KEGG pathway ssem00330
Organism: Shewanella sedimentimangrovi (Prokaryotes > Bacteria > other Gammaproteobacteria > Shewanella)
Genes are placed on KEGG's reference pathway by orthology. The organism may not use every step.
Only part of this genome's gene assignments is listed here.
Class: Metabolism > Amino acid metabolism

## Polyamine biosynthesis, arginine => agmatine => putrescine => spermidine (module M00133, complete in this genome)
(1) L-Arginine => Agmatine. L-Arginine <=> Agmatine + CO2 (R00566, EC 4.1.1.19). Catalysed by arginine decarboxylase: speA (JYB85_07930).
(2) Agmatine => Putrescine. Agmatine + H2O <=> Putrescine + Urea (R01157, EC 3.5.3.11). Catalysed by agmatinase: speB (JYB85_07940).
(3) New starting compound: S-Adenosyl-L-methionine => S-Adenosylmethioninamine. S-Adenosyl-L-methionine + H+ <=> S-Adenosylmethioninamine + CO2 (R00178, EC 4.1.1.50). Catalysed by S-adenosylmethionine decarboxylase: JYB85_07935.
(4) S-Adenosylmethioninamine + Putrescine => Spermidine. S-Adenosylmethioninamine + Putrescine <=> 5'-Methylthioadenosine + Spermidine (R01920, EC 2.5.1.16). Catalysed by spermidine synthase: JYB85_03835, speE (JYB85_07925).

## Proline biosynthesis, glutamate => proline (module M00015, complete in this genome)
(1) L-Glutamate => L-Glutamyl 5-phosphate. ATP + L-Glutamate <=> ADP + L-Glutamyl 5-phosphate (R00239, EC 2.7.2.11). Catalysed by glutamate 5-kinase: proB (JYB85_13160).
(2) L-Glutamyl 5-phosphate => L-Glutamate 5-semialdehyde. L-Glutamate 5-semialdehyde + Orthophosphate + NADP+ <=> L-Glutamyl 5-phosphate + NADPH + H+ (R03313, EC 1.2.1.41). Catalysed by glutamate-5-semialdehyde dehydrogenase: JYB85_13155.
(3) L-Glutamate 5-semialdehyde <=> (S)-1-Pyrroline-5-carboxylate. L-Glutamate 5-semialdehyde <=> (S)-1-Pyrroline-5-carboxylate + H2O (R03314). Non-enzymatic.
(4) (S)-1-Pyrroline-5-carboxylate <=> L-Proline. Reaction R01251.

## Proline degradation, proline => glutamate (module M00970, complete in this genome)
(1) L-Proline => (S)-1-Pyrroline-5-carboxylate. L-Proline + Quinone <=> (S)-1-Pyrroline-5-carboxylate + Hydroquinone (R01253, EC 1.5.5.2). Catalysed by RHH-type transcriptional regulator, proline utilization regulon repressor / proline dehydrogenase / delta 1-pyrroline-5-carboxylate dehydrogenase: putA (JYB85_03785).
(2) (S)-1-Pyrroline-5-carboxylate <=> L-Glutamate 5-semialdehyde. L-Glutamate 5-semialdehyde <=> (S)-1-Pyrroline-5-carboxylate + H2O (R03314). Non-enzymatic.
(3) L-Glutamate 5-semialdehyde => L-Glutamate. L-Glutamate 5-semialdehyde + NADP+ + H2O <=> L-Glutamate + NADPH + H+ (R13148, EC 1.2.1.88). Catalysed by RHH-type transcriptional regulator, proline utilization regulon repressor / proline dehydrogenase / delta 1-pyrroline-5-carboxylate dehydrogenase: putA.

## Arginine succinyltransferase pathway, arginine => glutamate (module M00879, partly present)
(1) L-Arginine => N2-Succinyl-L-arginine. Succinyl-CoA + L-Arginine <=> CoA + N2-Succinyl-L-arginine (R00832, EC 2.3.1.109). Catalysed by arginine N-succinyltransferase: astA (JYB85_09785), astA (JYB85_15290).
(2) N2-Succinyl-L-arginine => N2-Succinyl-L-ornithine. N2-Succinyl-L-arginine + 2 H2O <=> N2-Succinyl-L-ornithine + CO2 + 2 Ammonia (R04189, EC 3.5.3.23). Catalysed by succinylarginine dihydrolase: astB (JYB85_07020).
(3) N2-Succinyl-L-ornithine => N-Succinyl-L-glutamate 5-semialdehyde. Reaction R04217.
(4) N-Succinyl-L-glutamate 5-semialdehyde => N-Succinyl-L-glutamate. N-Succinyl-L-glutamate 5-semialdehyde + NAD+ + H2O <=> N-Succinyl-L-glutamate + NADH + H+ (R05049, EC 1.2.1.71). Catalysed by succinylglutamic semialdehyde dehydrogenase: astD (JYB85_09790), astD (JYB85_15285).
(5) N-Succinyl-L-glutamate => L-Glutamate. N-Succinyl-L-glutamate + H2O <=> L-Glutamate + Succinate (R00411, EC 3.5.1.96). Catalysed by succinylglutamate desuccinylase: astE (JYB85_09310).

## Further reactions
* L-Ornithine => Putrescine. L-Ornithine <=> Putrescine + CO2 (R00670, EC 4.1.1.17). Catalysed by ornithine decarboxylase: JYB85_02060.
* L-Glutamate 5-semialdehyde => L-Glutamate. L-Glutamate 5-semialdehyde + NAD+ + H2O <=> L-Glutamate + NADH + H+ (R00245, EC 1.2.1.88). Catalysed by RHH-type transcriptional regulator, proline utilization regulon repressor / proline dehydrogenase / delta 1-pyrroline-5-carboxylate dehydrogenase: putA.
* (S)-1-Pyrroline-5-carboxylate => L-Glutamate. (S)-1-Pyrroline-5-carboxylate + NAD+ + 2 H2O <=> L-Glutamate + NADH + H+ (R00707, EC 1.2.1.88). Catalysed by RHH-type transcriptional regulator, proline utilization regulon repressor / proline dehydrogenase / delta 1-pyrroline-5-carboxylate dehydrogenase: putA.
* L-4-Hydroxyglutamate semialdehyde => L-erythro-4-Hydroxyglutamate. L-erythro-4-Hydroxyglutamate + NADH + H+ <=> L-4-Hydroxyglutamate semialdehyde + NAD+ + H2O (R05051, EC 1.2.1.88). Catalysed by RHH-type transcriptional regulator, proline utilization regulon repressor / proline dehydrogenase / delta 1-pyrroline-5-carboxylate dehydrogenase: putA.
* L-erythro-4-Hydroxyglutamate => (4R)-4-Hydroxy-2-oxoglutarate. L-erythro-4-Hydroxyglutamate + 2-Oxoglutarate <=> (4R)-4-Hydroxy-2-oxoglutarate + L-Glutamate (R05052, EC 2.6.1.1). Catalysed by aspartate aminotransferase: JYB85_09190.
* L-1-Pyrroline-3-hydroxy-5-carboxylate => L-erythro-4-Hydroxyglutamate. L-1-Pyrroline-3-hydroxy-5-carboxylate + NAD+ + 2 H2O <=> L-erythro-4-Hydroxyglutamate + NADH + H+ (R04444, EC 1.2.1.88). Catalysed by RHH-type transcriptional regulator, proline utilization regulon repressor / proline dehydrogenase / delta 1-pyrroline-5-carboxylate dehydrogenase: putA.
* L-1-Pyrroline-3-hydroxy-5-carboxylate => L-erythro-4-Hydroxyglutamate. L-1-Pyrroline-3-hydroxy-5-carboxylate + NADP+ + 2 H2O <=> L-erythro-4-Hydroxyglutamate + NADPH + H+ (R04445, EC 1.2.1.88). Catalysed by RHH-type transcriptional regulator, proline utilization regulon repressor / proline dehydrogenase / delta 1-pyrroline-5-carboxylate dehydrogenase: putA.

## Modules complete in this genome
* Polyamine biosynthesis, arginine => agmatine => putrescine => spermidine (M00133)
* Proline biosynthesis, glutamate => proline (M00015)
* Proline degradation, proline => glutamate (M00970)
